Urea degradation in Streptomyces scabiei 87.22

Class: Nitrogen metabolism. Proteins placed by automatic annotation (unreviewed entries).

Sub-pathway: CO(2) and NH(3) from urea (urease route)
Step 1 of 1: urease (EC 3.5.1.5). Genes: ureC (SCAB_26901, C9Z584), ureAB (SCAB_26911, C9Z585), ureA (SCAB_78371, C9ZCL3), ureB (SCAB_78381, C9ZCL4), ureC (SCAB_78391, C9ZCL5)
  urea + 2 H2O + H(+) = hydrogencarbonate + 2 NH4(+) [RHEA:20557]
